Chromatin organisation > DNA methylation > RNA-independent DNA methylation > chromatin remodeling factor (DDM1)
Coffea canephora, MapMan bin assignment (PLAZA 5.0)

Identifier: 12.5.2.1
Parent bin: Chromatin organisation > DNA methylation > RNA-independent DNA methylation

Genes assigned to this bin (1):
- Cc07_g09410
